# Vibrio cholerae infection - Stutzerimonas stutzeri CCUG 29243
KEGG pathway psc05110
Organism: Stutzerimonas stutzeri CCUG 29243 (Prokaryotes > Bacteria > other Gammaproteobacteria > Stutzerimonas)
Projected from a reference pathway through KEGG orthologs, so not all of it need apply to this organism.
Class: Human Diseases > Infectious disease: bacterial

## Genes
- A458_05990: zonular occludens toxin [K10954]
